NAD(+) biosynthesis in Neptuniibacter caesariensis

Class: Cofactor biosynthesis. Proteins placed by automatic annotation (unreviewed entries).

Sub-pathway: iminoaspartate from L-aspartate (oxidase route)
Step 1 of 1: L-aspartate oxidase (EC 1.4.3.16). Genes: MED92_00844 (A0A7U8C3W2)
  L-aspartate + O2 = iminosuccinate + H2O2 [RHEA:25876]

Sub-pathway: nicotinate D-ribonucleotide from quinolinate
Step 1 of 1: nicotinate-nucleotide diphosphorylase (carboxylating) (EC 2.4.2.19). Genes: MED92_15730 (A0A7U8C0V7)
  nicotinate beta-D-ribonucleotide + CO2 + diphosphate = quinolinate + 5-phospho-alpha-D-ribose 1-diphosphate + 2 H(+) [RHEA:12733]

Sub-pathway: deamido-NAD(+) from nicotinate D-ribonucleotide
Step 1 of 1: nicotinate-nucleotide adenylyltransferase (EC 2.7.7.18). Genes: nadD (MED92_07671, A0A7U8GUA2)
  nicotinate beta-D-ribonucleotide + ATP + H(+) = deamido-NAD(+) + diphosphate [RHEA:22860]

Sub-pathway: NAD(+) from deamido-NAD(+) (ammonia route)
Step 1 of 1: NAD(+) synthase (EC 6.3.1.5). Genes: nadE (MED92_18213, A0A7U8GRK3)
  deamido-NAD(+) + NH4(+) + ATP = AMP + diphosphate + NAD(+) + H(+) [RHEA:21188]

Not placed at a step:
Other members. Genes: MED92_08802 (A0A7U8GRF2)
